L-kynurenine degradation in Roseivivax marinus

Class: Amino-acid degradation. Proteins placed by automatic annotation (unreviewed entries).

Sub-pathway: L-alanine and anthranilate from L-kynurenine
Step 1 of 1: kynureninase (EC 3.7.1.3). Genes: kynU (ATO8_14437, W4HGK9)
  3-hydroxy-L-kynurenine + H2O = 3-hydroxyanthranilate + L-alanine + H(+) [RHEA:25143]
  L-kynurenine + H2O = anthranilate + L-alanine + H(+) [RHEA:16813]
